Organism: Vreelandella populi. Proteins placed by automatic annotation (unreviewed entries).

Member: chorismate lyase (EC 4.1.3.40). Genes: ubiC (ELY37_06430, A0A3S0WKU4)
  chorismate = 4-hydroxybenzoate + pyruvate [RHEA:16505]
Member: 4-hydroxybenzoate polyprenyltransferase (EC 2.5.1.39). Genes: ubiA (ELY37_06425, A0A3S0Z0C8)
  all-trans-octaprenyl diphosphate + 4-hydroxybenzoate = 4-hydroxy-3-(all-trans-octaprenyl)benzoate + diphosphate [RHEA:27782]
Member: 2-methoxy-6-polyprenyl-1,4-benzoquinol methylase (EC 2.1.1.201); demethylmenaquinone methyltransferase (EC 2.1.1.163). Genes: ubiE (ELY37_15780, A0A3S0WLY6)
  a 2-methoxy-6-(all-trans-polyprenyl)benzene-1,4-diol + S-adenosyl-L-methionine = a 5-methoxy-2-methyl-3-(all-trans-polyprenyl)benzene-1,4-diol + S-adenosyl-L-homocysteine + H(+) [RHEA:28286]
  a 2-demethylmenaquinol + S-adenosyl-L-methionine = a menaquinol + S-adenosyl-L-homocysteine + H(+) [RHEA:42640]
Member: 4-hydroxy-3-polyprenylbenzoate decarboxylase (EC 4.1.1.98). Genes: ubiD (ELY37_11955, A0A433LD87)
  a 4-hydroxy-3-(all-trans-polyprenyl)benzoate + H(+) = a 2-(all-trans-polyprenyl)phenol + CO2 [RHEA:41680]
Member: 3-demethylubiquinol 3-O-methyltransferase (EC 2.1.1.64); 2-polyprenyl-6-hydroxyphenol methylase (EC 2.1.1.222). Genes: ubiG (ELY37_17645, A0A3S1E5J0)
  a 3-demethylubiquinol + S-adenosyl-L-methionine = a ubiquinol + S-adenosyl-L-homocysteine + H(+) [RHEA:44380]
  a 3-(all-trans-polyprenyl)benzene-1,2-diol + S-adenosyl-L-methionine = a 2-methoxy-6-(all-trans-polyprenyl)phenol + S-adenosyl-L-homocysteine + H(+) [RHEA:31411]
Other members. Genes: ubiJ (ELY37_15775, A0A3S0WZX3), ELY37_11260 (A0A3S0YCT5), ubiB (ELY37_15770, A0A433L983), ubiK (ELY37_05605, A0A433LE66), ELY37_07025 (A0A433LEZ6), ELY37_07020 (A0A433LFI9)

Pathway: ubiquinone biosynthesis (cofactor biosynthesis) in Vreelandella populi.
